One subsystem of 7962 (GEMsforTrophicLevels), a genome-scale metabolic model of Cyprinus carpio: 16 reactions and 14 genes.

1. HMR_1535, EC 1.3.1.72
   H+ + lanosterol + NADPH → 24,25-dihydrolanosterol + NADP+  (cytosol)
   Genes: ENSCCRG00000009491 or ENSCCRG00000023789

2. Sterol 14Alpha-Demethylase, EC 1.14.13.70
   24,25-dihydrolanosterol + H+ + NADPH + O2 → 4,4-dimethyl-14alpha-hydroxymethyl-5alpha-cholesta-8-en-3beta-ol + H2O + NADP+  (cytosol)
   Genes: ENSCCRG00000028150

3. Sterol 14Alpha-Demethylase, EC 1.14.13.70
   4,4-dimethyl-14alpha-hydroxymethyl-5alpha-cholesta-8-en-3beta-ol + H+ + NADPH + O2 → 4,4-dimethyl-14alpha-formyl-5alpha-cholesta-8-en-3beta-ol + 2 H2O + NADP+  (cytosol)
   Genes: ENSCCRG00000028150

4. Sterol 14Alpha-Demethylase, EC 1.14.13.70
   4,4-dimethyl-14alpha-formyl-5alpha-cholesta-8-en-3beta-ol + NADPH + O2 → 4,4-dimethyl-5alpha-cholesta-8,14-dien-3-beta-ol + formate + H2O + NADP+  (cytosol)
   Genes: ENSCCRG00000028150

5. Delta14-Sterol Reductase, EC 1.3.1.70
   4,4-dimethyl-5alpha-cholesta-8,14-dien-3-beta-ol + H+ + NADPH → 4,4-dimethyl-5alpha-cholesta-8-en-3-beta-ol + NADP+  (cytosol)
   Genes: ENSCCRG00000021070 or ENSCCRG00000022417 or ENSCCRG00000025167 or ENSCCRG00000030670
   Evidence: PMID 11111101

6. Methylsterol Monooxygenase, EC 1.14.13.72
   4,4-dimethyl-5alpha-cholesta-8-en-3-beta-ol + H+ + NADPH + O2 → 4alpha-hydroxymethyl-4beta-methyl-5alpha-cholesta-8-en-3beta-ol + H2O + NADP+  (cytosol)
   Genes: ENSCCRG00000000269 or ENSCCRG00000026080

7. Methylsterol Monooxygenase, EC 1.14.13.72
   4alpha-hydroxymethyl-4beta-methyl-5alpha-cholesta-8-en-3beta-ol + H+ + NADPH + O2 → 4alpha-formyl-4beta-methyl-5alpha-cholesta-8-en-3beta-ol + 2 H2O + NADP+  (cytosol)
   Genes: ENSCCRG00000000269 or ENSCCRG00000026080

8. Methylsterol Monooxygenase, EC 1.14.13.72
   4alpha-formyl-4beta-methyl-5alpha-cholesta-8-en-3beta-ol + H+ + NADPH + O2 → 4alpha-carboxy-4beta-methyl-5alpha-cholesta-8-en-3beta-ol + H2O + NADP+  (cytosol)
   Genes: ENSCCRG00000000269 or ENSCCRG00000026080

9. 3Beta-Hydroxysteroid-4Alpha-Carboxylate 3-Dehydrogenase (Decarboxylating), EC 1.1.1.170
   4alpha-carboxy-4beta-methyl-5alpha-cholesta-8-en-3beta-ol + NADP+ → 4alpha-methyl-5alpha-cholesta-8-en-3-one + CO2 + H+ + NADPH  (cytosol)
   Genes: ENSCCRG00000001829 or ENSCCRG00000040771

10. 3Beta-Hydroxysteroid 3-Dehydrogenase, EC 1.1.1.270
   4alpha-methyl-5alpha-cholesta-8-en-3-one + H+ + NADPH → 4alpha-methyl-cholesta-8-enol + NADP+  (cytosol)
   Genes: ENSCCRG00000002493 or ENSCCRG00000004923

11. Methylsterol Monooxygenase, EC 1.14.13.72
   4alpha-methyl-cholesta-8-enol + H+ + NADPH + O2 → 4alpha-hydroxymethyl-5alpha-cholesta-8-en-3beta-ol + H2O + NADP+  (cytosol)
   Genes: ENSCCRG00000000269 or ENSCCRG00000026080

12. Methylsterol Monooxygenase, EC 1.14.13.72
   4alpha-hydroxymethyl-5alpha-cholesta-8-en-3beta-ol + H+ + NADPH + O2 → 4alpha-formyl-5alpha-cholesta-8-en-3beta-ol + 2 H2O + NADP+  (cytosol)
   Genes: ENSCCRG00000000269 or ENSCCRG00000026080

13. Methylsterol Monooxygenase, EC 1.14.13.72
   4alpha-formyl-5alpha-cholesta-8-en-3beta-ol + H+ + NADPH + O2 → 4alpha-carboxy-5alpha-cholesta-8-en-3beta-ol + H2O + NADP+  (cytosol)
   Genes: ENSCCRG00000000269 or ENSCCRG00000026080

14. 3Beta-Hydroxysteroid-4Alpha-Carboxylate 3-Dehydrogenase (Decarboxylating), EC 1.1.1.170
   4alpha-carboxy-5alpha-cholesta-8-en-3beta-ol + NADP+ → 5alpha-cholesta-8-en-3-one + CO2 + H+ + NADPH  (cytosol)
   Genes: ENSCCRG00000001829 or ENSCCRG00000040771

15. 3Beta-Hydroxysteroid 3-Dehydrogenase, EC 1.1.1.270
   5alpha-cholesta-8-en-3-one + H+ + NADPH → cholestenol + NADP+  (cytosol)
   Genes: ENSCCRG00000002493 or ENSCCRG00000004923

16. HMR_1553, EC 5.3.3.5
   cholestenol → lathosterol  (cytosol)
   Genes: ENSCCRG00000035391
   Evidence: PMID 11111101, 12133002, 4475632, 5810070

Genes: ENSCCRG00000009491, ENSCCRG00000023789, ENSCCRG00000028150, ENSCCRG00000021070, ENSCCRG00000022417, ENSCCRG00000025167, ENSCCRG00000030670, ENSCCRG00000000269, ENSCCRG00000026080, ENSCCRG00000001829, ENSCCRG00000040771, ENSCCRG00000002493, ENSCCRG00000004923, ENSCCRG00000035391

Subsystem: Cholesterol biosynthesis 3 (Kandustch-Russell pathway)